Hydrolases: acting on carbon-nitrogen bonds, other than peptide bonds (EC 3.5) in the metabolic network rhea_PICST of Scheffersomyces stipitis (strain ATCC 58785 / CBS 6054 / NBRC 10063 / NRRL Y-11545) (Yeast) (Pichia stipitis)

- arylformamidase: N-formyl-L-kynurenine + H2O <=> H(+) + formate + L-kynurenine [generic compartment 1]. Genes: PICST_66527. EC 3.5.1.9
